A KEGG organism pathway
Organism: Qiania dongpingensis (Prokaryotes > Bacteria > Clostridia > Qiania)
Projected from a reference pathway through KEGG orthologs, so not all of it need apply to this organism.

Reaction sequence 1:
Step 1: Tetrahydrofolate <=> 5,10-Methylenetetrahydrofolate. 5,10-Methylenetetrahydrofolate + Glycine + H2O <=> Tetrahydrofolate + L-Serine (R00945, EC 2.1.2.1). Catalysed by glycine hydroxymethyltransferase: H9Q78_11545, H9Q78_14365.
Step 2: 5,10-Methylenetetrahydrofolate <=> 5,10-Methenyltetrahydrofolate. 5,10-Methylenetetrahydrofolate + NADP+ <=> 5,10-Methenyltetrahydrofolate + NADPH (R01220, EC 1.5.1.5). Catalysed by methylenetetrahydrofolate dehydrogenase (NADP+) / methenyltetrahydrofolate cyclohydrolase: H9Q78_01430.
Step 3: 5,10-Methenyltetrahydrofolate <=> 10-Formyltetrahydrofolate. 5,10-Methenyltetrahydrofolate + H2O <=> 10-Formyltetrahydrofolate + H+ (R01655, EC 3.5.4.9). Catalysed by methylenetetrahydrofolate dehydrogenase (NADP+) / methenyltetrahydrofolate cyclohydrolase: H9Q78_01430; methenyltetrahydrofolate cyclohydrolase: H9Q78_01435.
Step 4: 10-Formyltetrahydrofolate <=> Tetrahydrofolate. Tetrahydrofolate + Formate + ATP <=> ADP + Orthophosphate + 10-Formyltetrahydrofolate (R00943, EC 6.3.4.3). Catalysed by formate--tetrahydrofolate ligase: H9Q78_01440, H9Q78_07815.

Further reactions:
  L-Methionine => S-Adenosyl-L-methionine. Orthophosphate + Diphosphate + S-Adenosyl-L-methionine <=> ATP + L-Methionine + H2O (R00177, EC 2.5.1.6). Catalysed by S-adenosylmethionine synthetase: H9Q78_07560.
  Tetrahydrofolate <=> 5,10-Methylenetetrahydrofolate. [Protein]-S8-aminomethyldihydrolipoyllysine + Tetrahydrofolate <=> Dihydrolipoylprotein + 5,10-Methylenetetrahydrofolate + Ammonia (R04125, EC 2.1.2.10). Catalysed by glycine cleavage system T protein (aminomethyltransferase): H9Q78_06620.
  5,10-Methylenetetrahydrofolate <=> Dihydrofolate. dUMP + 5,10-Methylenetetrahydrofolate <=> Dihydrofolate + dTMP (R02101, EC 2.1.1.45). Catalysed by thymidylate synthase: thyA (H9Q78_14100).
  Dihydrofolate <=> Tetrahydrofolate. Tetrahydrofolate + NAD+ <=> Dihydrofolate + NADH + H+ (R00936, EC 1.5.1.3). Catalysed by dihydrofolate reductase: H9Q78_14105.
  Dihydrofolate <=> Tetrahydrofolate. Tetrahydrofolate + NADP+ <=> Dihydrofolate + NADPH + H+ (R00939, EC 1.5.1.3). Catalysed by dihydrofolate reductase: H9Q78_14105.
  5,10-Methylenetetrahydrofolate => 5-Methyltetrahydrofolate. 5-Methyltetrahydrofolate + NAD+ <=> 5,10-Methylenetetrahydrofolate + NADH + H+ (R07168, EC 1.5.1.54). Catalysed by methylenetetrahydrofolate reductase (NADH): H9Q78_01490.
  5,10-Methenyltetrahydrofolate => Folinic acid. Folinic acid <=> 5,10-Methenyltetrahydrofolate + H2O (R02300, EC 2.1.2.10). Catalysed by glycine cleavage system T protein (aminomethyltransferase): H9Q78_06620.
  Folinic acid => 5,10-Methenyltetrahydrofolate. ATP + Folinic acid + H+ <=> ADP + Orthophosphate + 5,10-Methenyltetrahydrofolate (R02301, EC 6.3.3.2). Catalysed by 5-formyltetrahydrofolate cyclo-ligase: H9Q78_01280.
  5,10-Methenyltetrahydrofolate => Tetrahydrofolate. 5'-Phosphoribosylglycinamide + 5,10-Methenyltetrahydrofolate + H2O <=> 5'-Phosphoribosyl-N-formylglycinamide + Tetrahydrofolate (R04326, EC 2.1.2.2). Catalysed by phosphoribosylglycinamide formyltransferase 1: H9Q78_04350.
  10-Formyltetrahydrofolate <=> Tetrahydrofolate. 10-Formyltetrahydrofolate + 5'-Phosphoribosylglycinamide <=> Tetrahydrofolate + 5'-Phosphoribosyl-N-formylglycinamide (R04325, EC 2.1.2.2). Catalysed by phosphoribosylglycinamide formyltransferase 1: H9Q78_04350.
  10-Formyltetrahydrofolate <=> Tetrahydrofolate. 10-Formyltetrahydrofolate + 1-(5'-Phosphoribosyl)-5-amino-4-imidazolecarboxamide <=> Tetrahydrofolate + 1-(5'-Phosphoribosyl)-5-formamido-4-imidazolecarboxamide (R04560, EC 2.1.2.3). Catalysed by phosphoribosylaminoimidazolecarboxamide formyltransferase / IMP cyclohydrolase: purH (H9Q78_03340).
  Folate => Tetrahydrofolate. Tetrahydrofolate + 2 NAD+ <=> Folate + 2 NADH + 2 H+ (R00937, EC 1.5.1.3). Catalysed by dihydrofolate reductase: H9Q78_14105.
  Folate => Tetrahydrofolate. Tetrahydrofolate + 2 NADP+ <=> Folate + 2 NADPH + 2 H+ (R00940, EC 1.5.1.3). Catalysed by dihydrofolate reductase: H9Q78_14105.
  Folate <=> Dihydrofolate. Dihydrofolate + NAD+ <=> Folate + NADH + H+ (R02235, EC 1.5.1.3). Catalysed by dihydrofolate reductase: H9Q78_14105.
  Folate <=> Dihydrofolate. Dihydrofolate + NADP+ <=> Folate + NADPH + H+ (R02236, EC 1.5.1.3). Catalysed by dihydrofolate reductase: H9Q78_14105.

The pathway described above: One carbon pool by folate - Qiania dongpingensis
KEGG pathway qdo00670
Class: Metabolism > Metabolism of cofactors and vitamins

Modules complete in this genome:
  C1-unit interconversion, prokaryotes (M00140)
